Polypeptide chain elongation in Alkalidesulfovibrio alkalitolerans DSM 16529

Class: Protein biosynthesis. Proteins placed by automatic annotation (unreviewed entries).

Other members. Genes: efp (dsat_1534, S7U8Y0)
